Gut microbiome atlas model msp_1186: Porphyrin and chlorophyll metabolism
Organism: [Corallococcus] sp. CAG:1435 (metagenomic species pangenome msp_1186)
10 reactions.
The model file names no subsystems; reactions are grouped by the subsystem or pathway that their identifiers have in BiGG, VMH, KEGG or MetaCyc, so a group may be only a fragment of its pathway.

- 2 5-Aminolevulinate => 2 H2O + H+ + Porphobilinogen in the cytosol. 5-Aminolevulinate hydro-lyase(adding 5-aminolevulinate and (EC 4.2.1.24), no gene assigned.
- H2O + 4 Porphobilinogen => 4 NH3 + Hydroxymethylbilane in the cytosol. Porphobilinogen ammonia-lyase (polymerizing) (EC 2.5.1.61, 4.3.1.8), no gene assigned.
- Hydroxymethylbilane <=> H2O + UroporphyrinogenIII in the cytosol. Hydroxymethylbilane hydro-lyase(cyclizing) (EC 4.2.1.75), no gene assigned.
- O2 + 4 H+ + 4 Fe2+ => 2 H2O + 4 fe3 in the cytosol. Fe(II):oxygen oxidoreductase (EC 1.16.3.1), no gene assigned.
- Protoporphyrin + Fe2+ => Heme + 2 H+ in the cytosol. Protoporphyrin ferro-lyase (EC 4.99.1.1), no gene assigned.
- 5-Aminolevulinate <=> L-Glutamate1-semialdehyde in the cytosol. (S)-4-Amino-5-oxopentanoate 4,5-aminomutase (EC 5.4.3.8), no gene assigned.
- NADPH + H+ + L-Glutamyl-tRNA-Glu <=> NADP + L-Glutamate1-semialdehyde + tRNA-Glu in the cytosol. L-glutamate-semialdehyde: NADP+ (EC 1.2.1.70), no gene assigned.
- ATP + L-Glutamate + H+ + tRNA-Glu => PPi + AMP + L-Glutamyl-tRNA-Glu in the cytosol. L-Glutamate:tRNA(Glu) ligase (AMP-forming) (EC 6.1.1.17, 6.1.1.24), no gene assigned.
- O2 + 2 H+ + CoproporphyrinogenIII => 2 H2O + 2 CO2 + ProtoporphyrinogenIX in the cytosol. Coproporphyrinogen:oxygen oxidoreductase(decarboxylating) (EC 1.3.3.3), no gene assigned.
- 2 S-Adenosyl-L-methionine + CoproporphyrinogenIII <=> 2 CO2 + 2 L-Methionine + ProtoporphyrinogenIX + 2 5'-Deoxyadenosine in the cytosol. coproporphyrinogen-III:S-adenosyl-L-methionine (EC 1.3.99.22), no gene assigned.